Pathway: Aminoacyl-tRNA biosynthesis - Hydrogenovibrio thermophilus
KEGG pathway htr00970
Organism: Hydrogenovibrio thermophilus (Prokaryotes > Bacteria > other Gammaproteobacteria > Hydrogenovibrio)
Derived from the reference map by orthology, which does not show that the pathway is active here.
Class: Genetic Information Processing > Translation

Reactions:
* L-Tyrosine => L-Tyrosyl-tRNA(Tyr). ATP + L-Tyrosine + tRNA(Tyr) <=> AMP + Diphosphate + L-Tyrosyl-tRNA(Tyr) (R02918, EC 6.1.1.1). Catalysed by tyrosyl-tRNA synthetase: EPV75_10745.
* L-Alanine => L-Alanyl-tRNA. ATP + L-Alanine + tRNA(Ala) <=> AMP + Diphosphate + L-Alanyl-tRNA (R03038, EC 6.1.1.7). Catalysed by alanyl-tRNA synthetase: alaS (EPV75_08525).
* L-Arginine => L-Arginyl-tRNA(Arg). ATP + L-Arginine + tRNA(Arg) <=> AMP + Diphosphate + L-Arginyl-tRNA(Arg) (R03646, EC 6.1.1.19). Catalysed by arginyl-tRNA synthetase: EPV75_01390.
* L-Asparaginyl-tRNA(Asn) => L-Aspartyl-tRNA(Asn). L-Asparaginyl-tRNA(Asn) + L-Glutamate + Orthophosphate + ADP <=> L-Aspartyl-tRNA(Asn) + L-Glutamine + ATP + H2O (R04212, EC 6.3.5.6). Catalysed by aspartyl-tRNA(Asn)/glutamyl-tRNA(Gln) amidotransferase subunit A: gatA (EPV75_08710); aspartyl-tRNA(Asn)/glutamyl-tRNA(Gln) amidotransferase subunit B: gatB (EPV75_08705); aspartyl-tRNA(Asn)/glutamyl-tRNA(Gln) amidotransferase subunit C: gatC (EPV75_08715).
* L-Cysteine => L-Cysteinyl-tRNA(Cys). ATP + L-Cysteine + tRNA(Cys) <=> AMP + Diphosphate + L-Cysteinyl-tRNA(Cys) (R03650, EC 6.1.1.16). Catalysed by cysteinyl-tRNA synthetase: EPV75_05150.
* L-Glutamine => Glutaminyl-tRNA. ATP + L-Glutamine + tRNA(Gln) <=> AMP + Diphosphate + Glutaminyl-tRNA (R03652, EC 6.1.1.18). Catalysed by glutaminyl-tRNA synthetase: EPV75_05145.
* Glutaminyl-tRNA => L-Glutamyl-tRNA(Gln). Glutaminyl-tRNA + L-Glutamate + Orthophosphate + ADP <=> L-Glutamyl-tRNA(Gln) + L-Glutamine + ATP + H2O (R03905, EC 6.3.5.7). Catalysed by aspartyl-tRNA(Asn)/glutamyl-tRNA(Gln) amidotransferase subunit A: gatA; aspartyl-tRNA(Asn)/glutamyl-tRNA(Gln) amidotransferase subunit B: gatB; aspartyl-tRNA(Asn)/glutamyl-tRNA(Gln) amidotransferase subunit C: gatC.
* Glycine => Glycyl-tRNA(Gly). ATP + Glycine + tRNA(Gly) <=> AMP + Diphosphate + Glycyl-tRNA(Gly) (R03654, EC 6.1.1.14). Catalysed by glycyl-tRNA synthetase alpha chain: glyQ (EPV75_02260); glycyl-tRNA synthetase beta chain: EPV75_02265.
* L-Histidine => L-Histidyl-tRNA(His). ATP + L-Histidine + tRNA(His) <=> AMP + Diphosphate + L-Histidyl-tRNA(His) (R03655, EC 6.1.1.21). Catalysed by histidyl-tRNA synthetase: EPV75_03760.
* L-Isoleucine => L-Isoleucyl-tRNA(Ile). ATP + L-Isoleucine + tRNA(Ile) <=> AMP + Diphosphate + L-Isoleucyl-tRNA(Ile) (R03656, EC 6.1.1.5). Catalysed by isoleucyl-tRNA synthetase: EPV75_03095.
* L-Leucine => L-Leucyl-tRNA. ATP + L-Leucine + tRNA(Leu) <=> AMP + Diphosphate + L-Leucyl-tRNA (R03657, EC 6.1.1.4). Catalysed by leucyl-tRNA synthetase: EPV75_03000.
* L-Lysine => L-Lysyl-tRNA. ATP + L-Lysine + tRNA(Lys) <=> AMP + Diphosphate + L-Lysyl-tRNA (R03658, EC 6.1.1.6). Catalysed by lysyl-tRNA synthetase, class II: lysS (EPV75_04100).
* L-Methionine => L-Methionyl-tRNA. ATP + L-Methionine + tRNA(Met) <=> AMP + Diphosphate + L-Methionyl-tRNA (R03659, EC 6.1.1.10). Catalysed by methionyl-tRNA synthetase: EPV75_05820.
* L-Methionyl-tRNA + 10-Formyltetrahydrofolate <=> Tetrahydrofolate + N-Formylmethionyl-tRNA (R03940, EC 2.1.2.9). Catalysed by methionyl-tRNA formyltransferase: EPV75_01365, EPV75_07825.
* L-Phenylalanine => L-Phenylalanyl-tRNA(Phe). ATP + L-Phenylalanine + tRNA(Phe) <=> AMP + Diphosphate + L-Phenylalanyl-tRNA(Phe) (R03660, EC 6.1.1.20). Catalysed by phenylalanyl-tRNA synthetase alpha chain: EPV75_08845; phenylalanyl-tRNA synthetase beta chain: EPV75_08840.
* L-Proline => L-Prolyl-tRNA(Pro). ATP + L-Proline + tRNA(Pro) <=> AMP + Diphosphate + L-Prolyl-tRNA(Pro) (R03661, EC 6.1.1.15). Catalysed by prolyl-tRNA synthetase: EPV75_05955.
* L-Serine => L-Seryl-tRNA(Ser). ATP + L-Serine + tRNA(Ser) <=> AMP + Diphosphate + L-Seryl-tRNA(Ser) (R03662, EC 6.1.1.11). Catalysed by seryl-tRNA synthetase: EPV75_04310.
* L-Threonine => L-Threonyl-tRNA(Thr). ATP + L-Threonine + tRNA(Thr) <=> AMP + Diphosphate + L-Threonyl-tRNA(Thr) (R03663, EC 6.1.1.3). Catalysed by threonyl-tRNA synthetase: thrS (EPV75_08865).
* L-Tryptophan => L-Tryptophanyl-tRNA(Trp). ATP + L-Tryptophan + tRNA(Trp) <=> AMP + Diphosphate + L-Tryptophanyl-tRNA(Trp) (R03664, EC 6.1.1.2). Catalysed by tryptophanyl-tRNA synthetase: trpS (EPV75_08220).
* L-Valine => L-Valyl-tRNA(Val). ATP + L-Valine + tRNA(Val) <=> AMP + Diphosphate + L-Valyl-tRNA(Val) (R03665, EC 6.1.1.9). Catalysed by valyl-tRNA synthetase: EPV75_08055.
* L-Aspartate => L-Aspartyl-tRNA(Asp). tRNA(Asp) + L-Aspartate + ATP <=> L-Aspartyl-tRNA(Asp) + Diphosphate + AMP (R05577, EC 6.1.1.12). Catalysed by aspartyl-tRNA synthetase: aspS (EPV75_04995).
* L-Glutamate => L-Glutamyl-tRNA(Glu). tRNA(Glu) + L-Glutamate + ATP <=> L-Glutamyl-tRNA(Glu) + Diphosphate + AMP (R05578, EC 6.1.1.17). Catalysed by glutamyl-tRNA synthetase: EPV75_06715.
* L-Serine => L-Seryl-tRNA(Sec). ATP + L-Serine + tRNA(Sec) <=> AMP + Diphosphate + L-Seryl-tRNA(Sec) (R08218, EC 6.1.1.11). Catalysed by seryl-tRNA synthetase: EPV75_04310.

Other genes on the map:
* EPV75_06710: tRNA-Ala [K14218]
* EPV75_08075: tRNA-Ala [K14218]
* EPV75_09580: tRNA-Ala [K14218]
* EPV75_10730: tRNA-Ala [K14218]
* EPV75_04055: tRNA-Arg [K14219]
* EPV75_04320: tRNA-Arg [K14219]
* EPV75_10220: tRNA-Arg [K14219]
* EPV75_03255: tRNA-Asn [K14220]
* EPV75_06495: tRNA-Asp [K14221]
* EPV75_06505: tRNA-Asp [K14221]
* EPV75_06390: tRNA-Cys [K14222]
* EPV75_02375: tRNA-Gln [K14223]
* EPV75_06695: tRNA-Glu [K14224]
* EPV75_06705: tRNA-Glu [K14224]
* EPV75_01915: tRNA-Gly [K14225]
* EPV75_06385: tRNA-Gly [K14225]
* EPV75_06700: tRNA-Gly [K14225]
* EPV75_04050: tRNA-His [K14226]
* EPV75_08080: tRNA-Ile [K14227]
* EPV75_09585: tRNA-Ile [K14227]
* EPV75_10735: tRNA-Ile [K14227]
* EPV75_04640: tRNA-Leu [K14228]
* EPV75_06395: tRNA-Leu [K14228]
* EPV75_07335: tRNA-Leu [K14228]
* EPV75_11625: tRNA-Leu [K14228]
* EPV75_11630: tRNA-Leu [K14228]
* EPV75_05055: tRNA-Lys [K14229]
* EPV75_05060: tRNA-Lys [K14229]
* EPV75_02400: tRNA-Met [K14230]
* EPV75_04740: tRNA-Met [K14230]
* EPV75_09950: tRNA-Met [K14230]
* EPV75_11620: tRNA-Phe [K14231]
* EPV75_03385: tRNA-Pro [K14232]
* EPV75_04060: tRNA-Pro [K14232]
* EPV75_04315: tRNA-Ser [K14233]
* EPV75_08510: tRNA-Ser [K14233]
* EPV75_09305: tRNA-Ser [K14233]
* EPV75_01920: tRNA-Thr [K14234]
* EPV75_10705: tRNA-Thr [K14234]
* EPV75_01930: tRNA-Trp [K14235]
* EPV75_01910: tRNA-Tyr [K14236]
* EPV75_06490: tRNA-Val [K14237]
* EPV75_06500: tRNA-Val [K14237]
* EPV75_07330: tRNA-Val [K14237]
